Phenylalanine metabolism in Shigella dysenteriae Sd197
Subsystem of AGORA2 Shigella dysenteriae Sd197, a genome-scale metabolic model of Shigella dysenteriae Sd197, version 2.01. It holds 12 reactions and 18 genes.

1. 3-deoxy-D-arabino-heptulosonate 7-phosphate synthetase (DDPA), EC 4.1.2.15
   D-Erythrose 4-phosphate + H2O + Phosphoenolpyruvate → 2-Dehydro-3-deoxy-D-arabino-heptonate 7-phosphate + phosphate  (cytosol)
   Genes: (g.231.peg.1033 or g.231.peg.2682 or g.231.peg.5189) and unknown genes
   MetaNetX MNXR1486

2. 3-dehydroquinate synthase (DHQS), EC 4.2.3.4
   2-Dehydro-3-deoxy-D-arabino-heptonate 7-phosphate → 3-Dehydroquinate + phosphate  (cytosol)
   Genes: g.231.peg.3861
   MetaNetX MNXR1594

3. 3-dehydroquinate dehydratase, irreversible (DHQTi), EC 4.2.1.10
   3-Dehydroquinate → 3-Dehydroshikimate + H2O  (cytosol)
   Genes: g.231.peg.675
   MetaNetX MNXR55233

4. shikimate dehydrogenase (SHK3Dr), EC 1.1.1.25
   3-Dehydroshikimate + H+ + NADPH ⇌ NADP+ + Shikimate  (cytosol)
   Genes: g.231.peg.3449 or g.231.peg.763
   MetaNetX MNXR55917

5. shikimate kinase (SHKK), EC 2.7.1.71
   ATP + Shikimate → ADP + H+ + Shikimate 5-phosphate  (cytosol)
   Genes: 300267.13.416_3.peg or 300267.13.4377_1.peg
   MetaNetX MNXR4842

6. 3-phosphoshikimate 1-carboxyvinyltransferase (PSCVT), EC 2.5.1.19
   Phosphoenolpyruvate + Shikimate 5-phosphate ⇌ 5-O-(1-Carboxyvinyl)-3-phosphoshikimate + phosphate  (cytosol)
   Genes: 300267.13.2838_6.peg
   MetaNetX MNXR4464

7. chorismate synthase (CHORS), EC 4.2.3.5
   5-O-(1-Carboxyvinyl)-3-phosphoshikimate → chorismate + phosphate  (cytosol)
   Genes: 300267.13.3044.peg
   MetaNetX MNXR1160

8. chorismate mutase (CHORM), EC 5.4.99.5
   chorismate → Prephenate  (cytosol)
   Genes: 300267.13.3333_10_23.peg or 300267.13.3334_10_13.peg or 300267.13.543_10.peg
   MetaNetX MNXR1159

9. L-arogenate:2-oxoglutarate aminotransferase (LARGNAT), EC 2.6.1.57
   L-Arogenate + Oxaloacetate ⇌ L-aspartate + Prephenate  (cytosol)
   Genes: 300267.13.2684_20.peg or 300267.13.2812_21.peg or 300267.13.5343_16.peg
   MetaNetX MNXR8691

10. prephenate dehydratase (PPNDH), EC 4.2.1.51
   H+ + Prephenate → CO2 + H2O + keto-phenylpyruvate  (cytosol)
   Genes: 300267.13.3334_10_13.peg
   MetaNetX MNXR4404

11. Phenylalanine Transaminase (PHETA1), EC 2.6.1.1, 2.6.1.42, 2.6.1.5, 2.6.1.57, 2.6.1.58, 2.6.1.9
   2-Oxoglutarate + L-phenylalanine ⇌ L-glutamate + keto-phenylpyruvate  (cytosol)
   Genes: 300267.13.2684_20.peg or 300267.13.2812_21.peg or 300267.13.5343_16.peg
   Rhea 25155; KEGG R00694; MetaNetX MNXR102631

12. L-Phenylalanine Carboxy-Lyase (PHYCBOXL), EC 4.1.1.28, 4.1.1.53
   H+ + L-phenylalanine → CO2 + 2-phenylethanamine  (cytosol)
   Genes: g.231.peg.3905
   Rhea 19720; KEGG R00699; MetaNetX MNXR102650

Genes: 300267.13.3333_10_23.peg, 300267.13.3334_10_13.peg, 300267.13.543_10.peg, 300267.13.3044.peg, g.231.peg.1033, g.231.peg.2682, g.231.peg.5189, g.231.peg.3861, g.231.peg.675, 300267.13.2684_20.peg, 300267.13.2812_21.peg, 300267.13.5343_16.peg, g.231.peg.3905, 300267.13.2838_6.peg, g.231.peg.3449, g.231.peg.763, 300267.13.416_3.peg, 300267.13.4377_1.peg